XMP biosynthesis via de novo pathway in Aquimarina algicola

Class: Purine metabolism. Proteins placed by automatic annotation (unreviewed entries).

Sub-pathway: XMP from IMP
Step 1 of 1: IMP dehydrogenase (EC 1.1.1.205). Genes: guaB (FHK87_15145, A0A504JG36)
  IMP + NAD(+) + H2O = XMP + NADH + H(+) [RHEA:11708]
